Naphthalene degradation - Desulfofarcimen acetoxidans
KEGG pathway dae00626
Organism: Desulfofarcimen acetoxidans (Prokaryotes > Bacteria > Clostridia > Desulfofarcimen)
Derived from the reference map by orthology, which does not show that the pathway is active here.
Class: Metabolism > Xenobiotics biodegradation and metabolism

Reactions:
1-Hydroxymethylnaphthalene => 1-Naphthaldehyde. 1-Hydroxymethylnaphthalene + NAD+ <=> 1-Naphthaldehyde + NADH + H+ (R06917, EC 1.1.1.1). Catalysed by acetaldehyde dehydrogenase / alcohol dehydrogenase: Dtox_1709; alcohol dehydrogenase: Dtox_2962.
(2-Naphthyl)methanol => 2-Naphthaldehyde. (2-Naphthyl)methanol + NAD+ <=> 2-Naphthaldehyde + NADH + H+ (R06927, EC 1.1.1.1). Catalysed by acetaldehyde dehydrogenase / alcohol dehydrogenase: Dtox_1709; alcohol dehydrogenase: Dtox_2962.

Compounds on the reference map, across all species:
Catechol; Succinyl-CoA; 2,5-Dihydroxybenzoate; Salicylate; Naphthalene; (2-Naphthyl)methanol; 2,3-Dihydroxytoluene; Naphthalene-1,2-diol; 1-Hydroxy-2-naphthoate; cis-1,2-Dihydronaphthalene-1,2-diol; Salicylaldehyde; trans-o-Hydroxybenzylidenepyruvate; 2-Hydroxychromene-2-carboxylate; 4-Methylcatechol; 1-Methylnaphthalene; cis-1,2-Dihydroxy-1,2-dihydro-8-methylnaphthalene; 1,2-Dihydroxy-8-methylnaphthalene; 2-Hydroxy-8-methylchromene-2-carboxylate; 2-Hydroxy-3-methylbenzalpyruvate; 3-Methylsalicylaldehyde; 3-Methylsalicylate; 1-Hydroxymethylnaphthalene; 1-Naphthaldehyde; 1-Naphthoic acid; cis-1,2-Dihydroxy-1,2-dihydro-8-carboxynaphthalene; 1,2-Dihydroxy-8-carboxynaphthalene; 2-Carboxy-2-hydroxy-8-carboxychromene; 2-Hydroxy-3-carboxybenzalpyruvate; 3-Formylsalicylic acid; 2-Hydroxyisophthalic acid; 2-Methylnaphthalene; 2-Naphthaldehyde; 4-Formylsalicylic acid; 2-Naphthoic acid; cis-1,2-Dihydroxy-1,2-dihydro-7-methylnaphthalene; 4-Methylsalicylate; cis-1,2-Dihydroxy-1,2-dihydro-7-hydroxymethylnaphthalene; 1,2-Dihydroxy-7-hydroxymethylnaphthalene; 2-Hydroxy-7-hydroxymethylchromene-2-carboxylate; 2-Hydroxy-4-hydroxymethylbenzalpyruvate; 4-Hydroxymethylsalicylaldehyde; 4-Hydroxymethylsalicylate; 4-Hydroxymethylcatechol; 5,6,7,8-Tetrahydro-2-naphthoic acid; cis-2-Carboxycyclohexyl-acetic acid; Decahydro-2-naphthoic acid; Tetralin; 2-Naphtylmethylsuccinic acid; Naphthyl-2-methyl-succinyl-CoA; Naphthyl-2-methylene-succinyl-CoA; Naphthyl-2-hydroxymethyl-succinyl CoA; Naphthyl-2-oxomethyl-succinyl-CoA; 2-Naphthoyl-CoA; 1,6-Naphthalenedisulfonic acid; 2,6-Naphthalenedisulfonic acid; 1,2-Dihydroxynaphthalene-6-sulfonate; (Z)-4-(2-Hydroxy-5-sulfonatophenyl)-2-oxo-3-butenoate; 5-Sulfosalicylate; 1-Naphthalenesulfonic acid; 2-Naphthalenesulfonic acid

Related pathways:
Tyrosine metabolism; Benzoate degradation
